Base excision repair - Bartonella kosoy
KEGG pathway bky03410
Organism: Bartonella kosoy (Prokaryotes > Bacteria > Alphaproteobacteria > Bartonella)
Genes are placed on KEGG's reference pathway by orthology. The organism may not use every step.
Class: Genetic Information Processing > Replication and repair

Base excision repair (BER) is the predominant DNA damage repair pathway for the processing of small base lesions, derived from oxidation and alkylation damages. BER is normally defined as DNA repair initiated by lesion-specific DNA glycosylases and completed by either of the two sub-pathways: short-patch BER where only one nucleotide is replaced and long-patch BER where 2-13 nucleotides are replaced. Each sub-pathway of BER relies on the formation of protein complexes that assemble at the site of the DNA lesion and facilitate repair in a coordinated fashion. This process of complex formation appears to provide an increase in specificity and efficiency to the BER pathway, thereby facilitating the maintenance of genome integrity by preventing the accumulation of highly toxic repair intermediates.

Genes:
nth (D1093_01790): endonuclease III [K10773; EC 3.2.2.-, 4.2.99.18]
mutY (D1093_04970): A/G-specific adenine glycosylase [K03575; EC 3.2.2.31]
mutM (D1093_02570): bifunctional DNA-formamidopyrimidine glycosylase/DNA-(apurinic or apyrimidinic site) lyase [K10563; EC 3.2.2.23, 4.2.99.18]
D1093_08180: DNA-3-methyladenine glycosylase I [K01246; EC 3.2.2.20]
D1093_05340: uracil-DNA glycosylase [K21929; EC 3.2.2.27]
D1093_05425: uracil-DNA glycosylase [K21929; EC 3.2.2.27]
D1093_00700: exodeoxyribonuclease III [K01142; EC 3.1.11.2]
xth (D1093_03580): exodeoxyribonuclease III [K01142; EC 3.1.11.2]
polA (D1093_01385): DNA polymerase I [K02335; EC 2.7.7.7]
recJ (D1093_03810): single-stranded-DNA-specific exonuclease RecJ [K07462; EC 3.1.-.-]
ligA (D1093_07815): NAD-dependent DNA ligase LigA [K01972; EC 6.5.1.2]
